Phosphatidylinositol phosphate biosynthesis in Thermomonospora echinospora

Class: Phospholipid metabolism. Proteins placed by automatic annotation (unreviewed entries).

Member. Genes: SAMN04489712_12344 (A0A1H6DVJ0)
  1,2-di-(9Z-octadecenoyl)-sn-glycero-3-cytidine-5'-diphosphate + 1D-myo-inositol 3-phosphate = 1,2-di-(9Z-octadecenoyl)-sn-glycero-3-phospho-(1D-myo-inositol-3-phosphate) + CMP + H(+) [RHEA:61216]
  a CDP-1,2-diacyl-sn-glycerol + 1D-myo-inositol 3-phosphate = a 1,2-diacyl-sn-glycero-3-phospho-(1D-myo-inositol-3-phosphate) + CMP + H(+) [RHEA:60504]
